Clusters of the STRING functional association network
Organism: Prunus persica

Non-homologous end-joining: PRUPE_3G150300, PRUPE_1G031500, PRUPE_1G074600, PRUPE_2G145600, PRUPE_1G178000
APEX1-Independent Resolution of AP Sites via the Single Nucleotide Replacement Pathway, and DNA polymerase lambda lyase domain superfamily: PRUPE_6G280900, PRUPE_6G281600, PRUPE_4G164600, PRUPE_3G073900, PRUPE_1G259900
Base-excision repair, AP site formation, and Double-stranded DNA exodeoxyribonuclease activity: PRUPE_7G050000, PRUPE_6G214800, PRUPE_5G159400, PRUPE_4G287800, PRUPE_1G344500, PRUPE_1G378400, PRUPE_7G168600, PRUPE_7G080200, PRUPE_7G155600, PRUPE_1G492700
Double-stranded DNA exodeoxyribonuclease activity, and 8-oxo-7,8-dihydroguanine DNA N-glycosylase activity: PRUPE_6G214800, PRUPE_5G159400, PRUPE_1G344500, PRUPE_7G168600, PRUPE_1G492700
BRCA1-A complex, and Linker histone H1/H5: PRUPE_8G218500, PRUPE_8G251900, PRUPE_3G242700, PRUPE_2G286400, PRUPE_6G345300, PRUPE_6G150100, PRUPE_4G087500, PRUPE_3G079900, PRUPE_1G414700, PRUPE_1G364700
BRCA1-A complex: PRUPE_8G218500, PRUPE_6G150100, PRUPE_4G087500, PRUPE_3G079900, PRUPE_1G414700
Mixed, incl. Meiotic DNA double-strand break formation, and Homologous chromosome pairing at meiosis: PRUPE_8G186900, PRUPE_6G050500, PRUPE_5G161600, PRUPE_4G156500, PRUPE_4G125600, PRUPE_4G241800, PRUPE_3G288900, PRUPE_2G294300, PRUPE_1G022500, PRUPE_2G322100, PRUPE_1G226200, PRUPE_1G251700, PRUPE_7G190800, PRUPE_7G215800, TOP6B, PRUPE_5G165300, PRUPE_7G265000, PRUPE_5G142300, TOP6A, PRUPE_5G106600, PRUPE_5G243800, PRUPE_3G305500, PRUPE_1G308500, PRUPE_1G138600
Mixed, incl. Homologous chromosome pairing at meiosis, and DNA repair Rad51/transcription factor NusA, alpha-helical: PRUPE_8G186900, PRUPE_6G050500, PRUPE_5G161600, PRUPE_4G156500, PRUPE_4G241800, PRUPE_3G288900, PRUPE_2G294300, PRUPE_1G022500, PRUPE_1G226200, PRUPE_1G251700, PRUPE_7G190800, PRUPE_7G215800, PRUPE_5G165300, PRUPE_7G265000, PRUPE_5G142300, PRUPE_5G106600, PRUPE_3G305500, PRUPE_1G308500
Meiotic DNA double-strand break formation, and Strand invasion: PRUPE_8G186900, PRUPE_6G050500, PRUPE_4G241800, PRUPE_3G288900, PRUPE_1G022500, PRUPE_1G226200, PRUPE_1G251700, PRUPE_7G190800, PRUPE_7G215800, PRUPE_5G165300, PRUPE_7G265000, PRUPE_5G106600, PRUPE_1G308500
Strand invasion, and Type IIB DNA topoisomerase: PRUPE_4G241800, PRUPE_1G022500, PRUPE_7G190800, PRUPE_7G215800, PRUPE_5G106600, PRUPE_1G308500
FANCM-MHF complex, and Negative regulation of meiotic nuclear division: PRUPE_5G161600, PRUPE_4G156500, PRUPE_2G294300, PRUPE_5G142300, PRUPE_3G305500
DNA topoisomerase type II (double strand cut, ATP-hydrolyzing) complex: PRUPE_4G125600, PRUPE_2G322100, TOP6B, TOP6A, PRUPE_1G138600
Mitotic Telophase/Cytokinesis, and Smc5-Smc6 complex: PRUPE_8G222900, PRUPE_8G223100, PRUPE_8G166700, PRUPE_8G250900, PRUPE_7G076100, PRUPE_6G038300, PRUPE_6G063100, PRUPE_6G149900, PRUPE_6G366000, PRUPE_5G121700, PRUPE_4G003600, PRUPE_4G174000, PRUPE_3G097300, PRUPE_3G302600, PRUPE_3G256700, PRUPE_2G007300, PRUPE_2G254800, PRUPE_2G275800, PRUPE_2G279500, PRUPE_1G331300, PRUPE_1G392500, PRUPE_1G421600, PRUPE_1G518300, PRUPE_1G499400, PRUPE_6G015300, PRUPE_6G005700, PRUPE_5G231600, PRUPE_7G095100, PRUPE_6G153500, PRUPE_2G022000
Mitotic Telophase/Cytokinesis: PRUPE_8G222900, PRUPE_8G223100, PRUPE_6G038300, PRUPE_6G063100, PRUPE_6G149900, PRUPE_6G366000, PRUPE_4G003600, PRUPE_3G302600, PRUPE_3G256700, PRUPE_2G007300, PRUPE_2G254800, PRUPE_2G279500, PRUPE_1G392500, PRUPE_1G421600, PRUPE_1G499400, PRUPE_7G095100
Mitotic Telophase/Cytokinesis: PRUPE_8G222900, PRUPE_8G223100, PRUPE_6G038300, PRUPE_6G149900, PRUPE_6G366000, PRUPE_4G003600, PRUPE_3G302600, PRUPE_3G256700, PRUPE_2G254800, PRUPE_2G279500, PRUPE_7G095100
Cohesin complex: PRUPE_8G222900, PRUPE_8G223100, PRUPE_6G149900, PRUPE_2G254800, PRUPE_7G095100
Smc5-Smc6 complex, and Nucleosomal DNA binding: PRUPE_7G076100, PRUPE_5G121700, PRUPE_4G174000, PRUPE_2G275800, PRUPE_1G331300, PRUPE_1G518300, PRUPE_6G015300, PRUPE_6G005700, PRUPE_5G231600, PRUPE_6G153500, PRUPE_2G022000
Smc5-Smc6 complex: PRUPE_7G076100, PRUPE_4G174000, PRUPE_2G275800, PRUPE_6G015300, PRUPE_6G153500, PRUPE_2G022000
Mitochondrial genome maintenance, and AAA domain: PRUPE_7G052200, PRUPE_4G099700, PRUPE_1G389600, PRUPE_1G269100, PRUPE_2G301900, PRUPE_1G341200
DNA topoisomerase II, eukaryotic-type, and Pentapeptide repeats (9 copies): PRUPE_7G009900, PRUPE_2G017500, PRUPE_2G018500, PRUPE_1G098700, PRUPE_2G109300
Structural constituent of chromatin, and PKMTs methylate histone lysines: PRUPE_8G017300, PRUPE_8G266200, PRUPE_7G130900, PRUPE_6G021800, PRUPE_6G192500, PRUPE_6G344800, PRUPE_5G060700, PRUPE_5G099000, PRUPE_5G151800, PRUPE_4G015400, PRUPE_4G152500, PRUPE_4G254200, PRUPE_4G234500, PRUPE_3G147500, PRUPE_3G163200, PRUPE_2G036000, PRUPE_2G042400, PRUPE_2G107000, PRUPE_2G187600, PRUPE_2G211400, PRUPE_2G185400, PRUPE_2G311000, PRUPE_1G008100, PRUPE_1G042700, PRUPE_1G143200, PRUPE_1G169000, PRUPE_1G559800, PRUPE_1G574100, PRUPE_1G582800, PRUPE_8G165500, PRUPE_8G089400, PRUPE_8G183700, PRUPE_8G250000, PRUPE_8G250100, PRUPE_7G236800, PRUPE_7G146600, PRUPE_6G322100, PRUPE_6G113500, PRUPE_6G250200, PRUPE_6G082300, PRUPE_6G332900, PRUPE_5G058900, PRUPE_6G322000, PRUPE_6G082700, PRUPE_4G202200, PRUPE_6G035300, PRUPE_6G114300, PRUPE_4G054300, PRUPE_6G250100, PRUPE_3G212300, PRUPE_2G110700, PRUPE_4G029500, PRUPE_4G200700, PRUPE_1G177800, PRUPE_2G224400, PRUPE_1G472200, PRUPE_1G369600
Mixed, incl. Nucleosome core, and Regulation of PTEN gene transcription: PRUPE_8G266200, PRUPE_7G130900, PRUPE_6G021800, PRUPE_6G344800, PRUPE_5G060700, PRUPE_5G099000, PRUPE_4G152500, PRUPE_4G234500, PRUPE_3G147500, PRUPE_3G163200, PRUPE_2G107000, PRUPE_2G211400, PRUPE_2G185400, PRUPE_1G008100, PRUPE_1G143200, PRUPE_1G169000, PRUPE_1G559800, PRUPE_1G582800, PRUPE_8G165500, PRUPE_8G183700, PRUPE_8G250000, PRUPE_7G236800, PRUPE_7G146600, PRUPE_6G113500, PRUPE_6G250200, PRUPE_6G082300, PRUPE_6G332900, PRUPE_6G322000, PRUPE_6G082700, PRUPE_4G202200, PRUPE_6G035300, PRUPE_6G114300, PRUPE_4G054300, PRUPE_6G250100, PRUPE_2G110700, PRUPE_4G029500, PRUPE_4G200700, PRUPE_2G224400, PRUPE_1G472200, PRUPE_1G369600
Mixed, incl. Nucleosome core, and Regulation of PTEN gene transcription: PRUPE_8G266200, PRUPE_7G130900, PRUPE_6G344800, PRUPE_5G060700, PRUPE_5G099000, PRUPE_4G152500, PRUPE_4G234500, PRUPE_3G163200, PRUPE_2G107000, PRUPE_2G211400, PRUPE_2G185400, PRUPE_1G008100, PRUPE_1G143200, PRUPE_1G169000, PRUPE_1G559800, PRUPE_1G582800, PRUPE_8G165500, PRUPE_8G183700, PRUPE_7G236800, PRUPE_7G146600, PRUPE_6G113500, PRUPE_6G082300, PRUPE_6G322000, PRUPE_6G082700, PRUPE_4G202200, PRUPE_6G035300, PRUPE_6G114300, PRUPE_4G054300, PRUPE_6G250100, PRUPE_2G110700, PRUPE_4G029500, PRUPE_4G200700, PRUPE_2G224400, PRUPE_1G472200, PRUPE_1G369600
Nucleosome core, and At5g08430-like: PRUPE_6G344800, PRUPE_3G163200, PRUPE_2G185400, PRUPE_1G008100, PRUPE_1G143200, PRUPE_1G169000, PRUPE_1G559800, PRUPE_1G582800, PRUPE_8G183700, PRUPE_7G236800, PRUPE_6G113500, PRUPE_6G322000, PRUPE_6G082700, PRUPE_6G035300, PRUPE_6G114300, PRUPE_4G054300, PRUPE_6G250100, PRUPE_4G200700, PRUPE_2G224400, PRUPE_1G472200, PRUPE_1G369600
Mixed, incl. Condensation of Prophase Chromosomes, and At5g08430-like: PRUPE_6G344800, PRUPE_3G163200, PRUPE_2G185400, PRUPE_1G008100, PRUPE_1G143200, PRUPE_1G169000, PRUPE_1G559800, PRUPE_1G582800, PRUPE_8G183700, PRUPE_6G113500, PRUPE_6G082700, PRUPE_6G035300, PRUPE_2G224400, PRUPE_1G472200, PRUPE_1G369600
HMGB9-like, ARID/BRIGHT DNA binding domain, and Condensation of Prophase Chromosomes: PRUPE_2G185400, PRUPE_1G008100, PRUPE_1G559800, PRUPE_8G183700, PRUPE_6G113500, PRUPE_6G035300, PRUPE_2G224400, PRUPE_1G472200
Mixed, incl. CXC domain, and Polycomb protein, VEFS-Box: PRUPE_8G266200, PRUPE_7G130900, PRUPE_5G060700, PRUPE_4G152500, PRUPE_4G234500, PRUPE_2G107000, PRUPE_2G211400, PRUPE_8G165500, PRUPE_7G146600, PRUPE_4G202200, PRUPE_2G110700
Mixed, incl. CXC domain, and Polycomb protein, VEFS-Box: PRUPE_8G266200, PRUPE_5G060700, PRUPE_2G211400, PRUPE_4G202200, PRUPE_2G110700
Set1C/COMPASS complex, and N-glycan antennae elongation in the medial/trans-Golgi: PRUPE_8G017300, PRUPE_6G192500, PRUPE_5G151800, PRUPE_4G015400, PRUPE_4G254200, PRUPE_2G036000, PRUPE_2G042400, PRUPE_2G187600, PRUPE_2G311000, PRUPE_1G042700, PRUPE_1G574100, PRUPE_8G089400, PRUPE_5G058900, PRUPE_3G212300, PRUPE_1G177800
Mixed, incl. Set1C/COMPASS complex, and COMM domain-containing protein 9: PRUPE_6G192500, PRUPE_5G151800, PRUPE_4G015400, PRUPE_4G254200, PRUPE_2G042400, PRUPE_2G187600, PRUPE_1G574100, PRUPE_8G089400, PRUPE_5G058900, PRUPE_1G177800
Set1C/COMPASS complex, and FY-rich, N-terminal: PRUPE_4G254200, PRUPE_2G042400, PRUPE_1G574100, PRUPE_5G058900, PRUPE_1G177800
Lysine degradation: PRUPE_8G033600, PRUPE_7G011400, PRUPE_7G085000, PRUPE_5G057400, PRUPE_3G222600, PRUPE_3G313600, PRUPE_7G169600, PRUPE_1G503800, PRUPE_1G210500, PRUPE_1G050800
Lysine degradation: PRUPE_7G085000, PRUPE_3G222600, PRUPE_1G503800, PRUPE_1G210500, PRUPE_1G050800
Mixed, incl. Histone deacetylation, and HDACs deacetylate histones: PRUPE_8G137800, PRUPE_8G248100, PRUPE_6G052100, PRUPE_6G076700, PRUPE_6G084300, PRUPE_6G084500, PRUPE_6G226500, PRUPE_6G312100, PRUPE_6G357700, PRUPE_6G357400, PRUPE_5G094800, PRUPE_5G204500, PRUPE_5G217800, PRUPE_4G272300, PRUPE_4G286600, PRUPE_3G276200, PRUPE_3G276300, PRUPE_3G301900, PRUPE_2G016900, PRUPE_1G010200, PRUPE_1G262300, PRUPE_1G358300, PRUPE_1G391600, PRUPE_1G429500, PRUPE_6G143900, PRUPE_6G228600, PRUPE_6G122500, PRUPE_5G167200, PRUPE_3G089800, PRUPE_3G049900, PRUPE_1G075500, PRUPE_1G413100, PRUPE_2G215600, PRUPE_1G356300, PRUPE_1G428200
Mixed, incl. Histone deacetylation, and methyl-CpG binding: PRUPE_8G137800, PRUPE_8G248100, PRUPE_6G052100, PRUPE_6G076700, PRUPE_6G084300, PRUPE_6G226500, PRUPE_6G312100, PRUPE_6G357400, PRUPE_5G094800, PRUPE_5G204500, PRUPE_5G217800, PRUPE_4G272300, PRUPE_3G276200, PRUPE_3G276300, PRUPE_3G301900, PRUPE_2G016900, PRUPE_1G010200, PRUPE_1G262300, PRUPE_1G358300, PRUPE_1G429500, PRUPE_6G143900, PRUPE_6G228600, PRUPE_6G122500, PRUPE_5G167200, PRUPE_3G089800, PRUPE_3G049900, PRUPE_1G075500, PRUPE_1G413100, PRUPE_2G215600, PRUPE_1G428200
Histone deacetylation, and Pathogenesis-related homeodomain protein, PHD finger: PRUPE_8G137800, PRUPE_6G226500, PRUPE_6G312100, PRUPE_5G204500, PRUPE_5G217800, PRUPE_4G272300, PRUPE_3G276200, PRUPE_3G276300, PRUPE_2G016900, PRUPE_1G010200, PRUPE_1G262300, PRUPE_1G358300, PRUPE_1G429500, PRUPE_6G143900, PRUPE_6G228600, PRUPE_6G122500, PRUPE_5G167200, PRUPE_3G089800, PRUPE_3G049900, PRUPE_1G075500, PRUPE_1G413100, PRUPE_2G215600, PRUPE_1G428200
Histone deacetylation, and Pathogenesis-related homeodomain protein, PHD finger: PRUPE_8G137800, PRUPE_6G312100, PRUPE_5G204500, PRUPE_5G217800, PRUPE_4G272300, PRUPE_3G276300, PRUPE_1G010200, PRUPE_1G262300, PRUPE_1G358300, PRUPE_1G429500, PRUPE_6G228600, PRUPE_6G122500, PRUPE_5G167200, PRUPE_3G049900, PRUPE_1G075500
Mixed, incl. Histone deacetylase family, and Sin3, C-terminal: PRUPE_8G137800, PRUPE_6G312100, PRUPE_5G204500, PRUPE_4G272300, PRUPE_1G262300, PRUPE_1G358300, PRUPE_6G228600, PRUPE_6G122500, PRUPE_5G167200, PRUPE_3G049900
Mixed, incl. Pathogenesis-related homeodomain protein, PHD finger, and Histone deacetylase: PRUPE_8G137800, PRUPE_6G312100, PRUPE_6G228600, PRUPE_5G167200, PRUPE_3G049900
Cytosolic small ribosomal subunit, and Ribosomal S17: PRUPE_8G141900, PRUPE_8G238900, PRUPE_7G087500, PRUPE_7G260600, PRUPE_4G230200, PRUPE_3G016800, PRUPE_3G034600, PRUPE_3G042800, PRUPE_3G257000, PRUPE_2G157900, PRUPE_2G193500, PRUPE_1G019500, PRUPE_1G030600, PRUPE_1G172800, PRUPE_1G545600, PRUPE_8G239100, PRUPE_8G128300, PRUPE_7G255900, PRUPE_7G086700, PRUPE_6G340700, PRUPE_6G192100, PRUPE_6G339300, PRUPE_6G101700, PRUPE_8G230500, PRUPE_2G316400, PRUPE_8G193400, PRUPE_6G042400, PRUPE_7G099300, PRUPE_5G189800, PRUPE_7G268100, PRUPE_5G203100, PRUPE_5G222500, PRUPE_6G092700, PRUPE_2G075700, PRUPE_2G075600, PRUPE_6G345200, PRUPE_6G093700, PRUPE_3G113800, PRUPE_3G053900, PRUPE_3G269100, PRUPE_2G037600, PRUPE_2G071300, PRUPE_1G250600, PRUPE_3G097200, PRUPE_2G281300, PRUPE_2G262500, PRUPE_1G173900, PRUPE_1G485300, PRUPE_1G086800, PRUPE_1G534700, PRUPE_1G137200, PRUPE_2G119100, PRUPE_1G521400, PRUPE_1G424800, PRUPE_1G122500, PRUPE_1G154800, rps28.1
